Pathway: Taurine and hypotaurine metabolism - Brucella ovis
KEGG pathway bov00430
Organism: Brucella ovis (Prokaryotes > Bacteria > Alphaproteobacteria > Brucella)
The steps and any description are KEGG's general ones. This genome's genes are matched to them by orthology.
Class: Metabolism > Metabolism of other amino acids

Reactions
  Acetyl phosphate <=> Acetate. ATP + Acetate <=> ADP + Acetyl phosphate (R00315, EC 2.7.2.1). Catalysed by acetate kinase: ackA (BOV_A0334).
  L-Cysteate => Taurine. L-Cysteate <=> Taurine + CO2 (R01682, EC 4.1.1.15). Catalysed by glutamate decarboxylase: BOV_A0309.
  L-Glutamate => 2-Oxoglutarate. L-Glutamate + NAD+ + H2O <=> 2-Oxoglutarate + Ammonia + NADH + H+ (R00243, EC 1.4.1.2). Catalysed by glutamate dehydrogenase: BOV_1751.
  3-Sulfino-L-alanine => Hypotaurine. 3-Sulfino-L-alanine <=> Hypotaurine + CO2 (R02466, EC 4.1.1.15). Catalysed by glutamate decarboxylase: BOV_A0309.

Compounds on the reference map, across all species
Pyruvate; Acetyl-CoA; L-Glutamate; 2-Oxoglutarate; Acetate; L-Alanine; Acetaldehyde; Sulfite; L-Cysteine; Acetyl phosphate; Taurine; L-Cysteate; Hypotaurine; Sulfoacetaldehyde; 3-Sulfino-L-alanine; Cysteamine; Taurocyamine; N-Phosphotaurocyamine; Taurocholate; 2-Hydroxyethanesulfonate; 5-L-Glutamyl-taurine; Aminoacetaldehyde; Sulfoacetate; Sulfoacetyl-CoA

Related pathways
  Cysteine and methionine metabolism; Cyanoamino acid metabolism; Glutathione metabolism; Pyruvate metabolism; Sulfur metabolism
